Biotin biosynthesis in Flavihumibacter rivuli IMCC34838

Genome GCF_018595685.2 (Bacteroidota); 6 of 8 orthologous groups present.

- UbiE, Ubiquinone/menaquinone biosynthesis C-methylase UbiE/MenG (COG2226): KJS94_RS01995 (WP_214447080.1, 281 aa), KJS94_RS04925 (WP_214446203.1, 362 aa), KJS94_RS13650 (WP_214448033.1, 285 aa), KJS94_RS16700 (WP_214448296.1, 280 aa), KJS94_RS17750 (WP_214449371.1, 255 aa)
- BioF, 7-keto-8-aminopelargonate synthetase (COG0156; EC 2.3.1.47): KJS94_RS00845 (WP_214446866.1, 418 aa), KJS94_RS06255 (WP_214446454.1, 369 aa), KJS94_RS14105 (WP_214448121.1, 340 aa), KJS94_RS16140 (WP_214448405.1, 395 aa)
- BioA, Adenosylmethionine-8-amino-7-oxononanoate aminotransferase (COG0161; EC 2.6.1.62): KJS94_RS03910 (WP_214446012.1, 429 aa)
- BioD, Dethiobiotin synthetase (COG0132; EC 6.3.3.3): KJS94_RS05865 (WP_214446381.1, 209 aa)
- BioB, Biotin synthase (COG0502; EC 2.8.1.6): KJS94_RS03000 (WP_214449156.1, 323 aa)
- BirA2, Biotin-protein ligase (COG0340; EC 6.3.4.15): KJS94_RS10785 (WP_214448752.1, 247 aa)
Not found in this genome: CypX (COG2124), BioW (COG1424)
